MapMan bin: Multi-process regulation > SnRK1-kinase regulatory system > SnRK1-interacting factor (FLZ)
Species: Phyllostachys edulis
Database: MapMan bin assignment (PLAZA 5.0)
Identifier: 27.3.3
Parent bin: Multi-process regulation > SnRK1-kinase regulatory system

Genes assigned to this bin (54):
PH02Gene00644, PH02Gene00645, PH02Gene00646, PH02Gene00647, PH02Gene01009, PH02Gene02315, PH02Gene02316, PH02Gene02317, PH02Gene02318, PH02Gene03845, PH02Gene03846, PH02Gene03847, PH02Gene03848, PH02Gene04427, PH02Gene05036, PH02Gene06471, PH02Gene08583, PH02Gene09060, PH02Gene09094, PH02Gene09991, PH02Gene10400, PH02Gene10590, PH02Gene10591, PH02Gene10968, PH02Gene12006,
PH02Gene14263, PH02Gene18556, PH02Gene18657, PH02Gene19398, PH02Gene19775, PH02Gene20805, PH02Gene21880, PH02Gene21881, PH02Gene22901, PH02Gene23017, PH02Gene23190, PH02Gene23961, PH02Gene26853, PH02Gene27168, PH02Gene27434, PH02Gene29497, PH02Gene29629, PH02Gene30164, PH02Gene31559, PH02Gene36589, PH02Gene37269, PH02Gene40825, PH02Gene41105, PH02Gene43421, PH02Gene43422,
PH02Gene43423, PH02Gene45675, PH02Gene47603, PH02Gene49985
